NAD Metabolism in Dethiobacter alkaliphilus AHT 1
Subsystem of EMBL GEMs Dethiobacter alkaliphilus AHT 1, a genome-scale metabolic model of Dethiobacter alkaliphilus AHT 1. It holds 4 reactions and 2 genes.
The model file names no subsystems; reactions are grouped by the subsystem or pathway that their identifiers have in BiGG, VMH, KEGG or MetaCyc, so a group may be only a fragment of its pathway.

- ATP + Deamino-NAD+ + L-Glutamine + H2O => AMP + L-Glutamate + H+ + Nicotinamide adenine dinucleotide + Diphosphate in the cytosol. Nicotinate-mononucleotide adenylyltransferase (EC 6.3.5.1), encoded by WP_008517611.1.
- H2O + NMN => Phosphate + N Ribosylnicotinamide C11H15N2O5 in the cytosol. Nicotinamide ribonucleotide phosphohydrolase (EC 3.1.3.5), encoded by WP_008516767.1.
- ATP + Nicotinate D-ribonucleoside => ADP + H+ + Nicotinate D-ribonucleotide in the cytosol. Nicotinate D-ribonucleotide synthase (ATP) (EC 2.7.1.173), encoded by WP_008516767.1.
- H2O + Nicotinate D-ribonucleotide => Phosphate + Nicotinate D-ribonucleoside in the cytosol. 5'-nucleotidase (EC 3.1.3.5), no gene assigned.

Genes: WP_008517611.1, WP_008516767.1